Organism: Melaminivora suipulveris. Proteins placed by automatic annotation (unreviewed entries).

Member: glycine hydroxymethyltransferase (EC 2.1.2.1). Genes: glyA (C6568_14895, A0A2R3QFB7)
  (6R)-5,10-methylene-5,6,7,8-tetrahydrofolate + glycine + H2O = (6S)-5,6,7,8-tetrahydrofolate + L-serine [RHEA:15481]
Member: methylenetetrahydrofolate reductase (NADH) (EC 1.5.1.54); methylenetetrahydrofolate reductase [NAD(P)H] (EC 1.5.1.20). Genes: metF (C6568_05200, A0A2R3QAA7)
  (6S)-5-methyl-5,6,7,8-tetrahydrofolate + NAD(+) = (6R)-5,10-methylene-5,6,7,8-tetrahydrofolate + NADH + H(+) [RHEA:19821]
Member: methenyltetrahydrofolate cyclohydrolase (EC 3.5.4.9); methylenetetrahydrofolate dehydrogenase (NADP(+)) (EC 1.5.1.5). Genes: folD (C6568_17480, A0A2R3QGJ4)
  (6R)-5,10-methenyltetrahydrofolate + H2O = (6R)-10-formyltetrahydrofolate + H(+) [RHEA:23700]
  (6R)-5,10-methylene-5,6,7,8-tetrahydrofolate + NADP(+) = (6R)-5,10-methenyltetrahydrofolate + NADPH [RHEA:22812]

Pathway: tetrahydrofolate interconversion (one-carbon metabolism) in Melaminivora suipulveris.
